One subsystem of AGORA2 Rubrobacter radiotolerans DSM 5868, a genome-scale metabolic model of Rubrobacter radiotolerans DSM 5868, version 2.01: 4 reactions and 4 genes.

1. glutamate-1-semialdehyde aminotransferase, EC 5.4.3.8
   L-Glutamate 1-semialdehyde ⇌ 5-Amino-4-oxopentanoate  (cytosol)
   Genes: B9A07_RS10905
   MetaNetX MNXR2422

2. Porphobilinogen Synthase, EC 4.2.1.24
   2 5-Amino-4-oxopentanoate → 2 Water + proton + Porphobilinogen  (cytosol)
   Genes: B9A07_RS10910
   Rhea 24067; KEGG R00036; MetaNetX MNXR103095

3. Hydroxymethylbilane Synthase, EC 2.5.1.61, 4.3.1.8
   Water + 4 Porphobilinogen → Hydroxymethylbilane + 4 Ammonium  (cytosol)
   Genes: B9A07_RS10920
   Rhea 13188; KEGG R00084; MetaNetX MNXR100658

4. Uroporphyrinogen-Iii Synthase, EC 4.2.1.75
   Hydroxymethylbilane → Water + Uroporphyrinogen III  (cytosol)
   Genes: B9A07_RS10915
   KEGG R03165; MetaNetX MNXR105139

Subsystem: Heme synthesis